Prephenate biosynthesis in Paenibacillus sabinae T27

Class: Metabolic intermediate biosynthesis. Proteins placed by automatic annotation (unreviewed entries).

Sub-pathway: prephenate from chorismate
Step 1 of 1: chorismate mutase (EC 5.4.99.5). Genes: PSAB_15860 (X5A2M2)
  chorismate = prephenate [RHEA:13897]
